IMP biosynthesis via de novo pathway in Corynebacterium doosanense CAU 212 = DSM 45436

Class: Purine metabolism. Proteins placed by automatic annotation (unreviewed entries).

Sub-pathway: IMP from 5-formamido-1-(5-phospho-D-ribosyl)imidazole-4-carboxamide
Step 1 of 1: IMP cyclohydrolase (EC 3.5.4.10); phosphoribosylaminoimidazolecarboxamide formyltransferase (EC 2.1.2.3). Genes: purH (CDOO_04255, A0A097IEI0)
  IMP + H2O = 5-formamido-1-(5-phospho-D-ribosyl)imidazole-4-carboxamide [RHEA:18445]
  (6R)-10-formyltetrahydrofolate + 5-amino-1-(5-phospho-beta-D-ribosyl)imidazole-4-carboxamide = 5-formamido-1-(5-phospho-D-ribosyl)imidazole-4-carboxamide + (6S)-5,6,7,8-tetrahydrofolate [RHEA:22192]

Sub-pathway: N(1)-(5-phospho-D-ribosyl)glycinamide from 5-phospho-alpha-D-ribose 1-diphosphate
Step 1 of 2: amidophosphoribosyltransferase (EC 2.4.2.14). Genes: purF (CDOO_11305, A0A097II27)
  5-phospho-beta-D-ribosylamine + L-glutamate + diphosphate = 5-phospho-alpha-D-ribose 1-diphosphate + L-glutamine + H2O [RHEA:14905]
Step 2 of 2: phosphoribosylamine--glycine ligase (EC 6.3.4.13). Genes: purD (CDOO_11390, A0A097II38)
  5-phospho-beta-D-ribosylamine + glycine + ATP = N(1)-(5-phospho-beta-D-ribosyl)glycinamide + ADP + phosphate + H(+) [RHEA:17453]

Sub-pathway: N(2)-formyl-N(1)-(5-phospho-D-ribosyl)glycinamide from N(1)-(5-phospho-D-ribosyl)glycinamide (10-formyl THF route)
Step 1 of 1: phosphoribosylglycinamide formyltransferase 1 (EC 2.1.2.2). Genes: purN (CDOO_04250, A0A097IEI9)
  N(1)-(5-phospho-beta-D-ribosyl)glycinamide + (6R)-10-formyltetrahydrofolate = N(2)-formyl-N(1)-(5-phospho-beta-D-ribosyl)glycinamide + (6S)-5,6,7,8-tetrahydrofolate + H(+) [RHEA:15053]

Sub-pathway: 5-amino-1-(5-phospho-D-ribosyl)imidazole from N(2)-formyl-N(1)-(5-phospho-D-ribosyl)glycinamide
Step 1 of 2: phosphoribosylformylglycinamidine synthase (EC 6.3.5.3). Genes: purL (CDOO_11340, A0A097II29), purS (CDOO_11350, A0A097II50)
  N(2)-formyl-N(1)-(5-phospho-beta-D-ribosyl)glycinamide + L-glutamine + ATP + H2O = 2-formamido-N(1)-(5-O-phospho-beta-D-ribosyl)acetamidine + L-glutamate + ADP + phosphate + H(+) [RHEA:17129]
Step 1 of 2: phosphoribosylformylglycinamidine synthase (EC 6.3.5.3); glutaminase (EC 3.5.1.2). Genes: purQ (CDOO_11345, A0A097II31)
  N(2)-formyl-N(1)-(5-phospho-beta-D-ribosyl)glycinamide + L-glutamine + ATP + H2O = 2-formamido-N(1)-(5-O-phospho-beta-D-ribosyl)acetamidine + L-glutamate + ADP + phosphate + H(+) [RHEA:17129]
  L-glutamine + H2O = L-glutamate + NH4(+) [RHEA:15889]
Step 2 of 2: phosphoribosylformylglycinamidine cyclo-ligase (EC 6.3.3.1). Genes: purM (CDOO_11300, A0A097II25)
  2-formamido-N(1)-(5-O-phospho-beta-D-ribosyl)acetamidine + ATP = 5-amino-1-(5-phospho-beta-D-ribosyl)imidazole + ADP + phosphate + H(+) [RHEA:23032]

Sub-pathway: 5-amino-1-(5-phospho-D-ribosyl)imidazole-4-carboxylate from 5-amino-1-(5-phospho-D-ribosyl)imidazole (N5-CAIR route)
Step 1 of 2: 5-(carboxyamino)imidazole ribonucleotide synthase (EC 6.3.4.18). Genes: purK (CDOO_03570, A0A097IE93)
  5-amino-1-(5-phospho-beta-D-ribosyl)imidazole + hydrogencarbonate + ATP = 5-carboxyamino-1-(5-phospho-D-ribosyl)imidazole + ADP + phosphate + 2 H(+) [RHEA:19317]
Step 2 of 2: 5-(carboxyamino)imidazole ribonucleotide mutase (EC 5.4.99.18). Genes: purE (CDOO_03575, A0A097IE67)
  5-carboxyamino-1-(5-phospho-D-ribosyl)imidazole + H(+) = 5-amino-1-(5-phospho-D-ribosyl)imidazole-4-carboxylate [RHEA:13193]

Sub-pathway: 5-amino-1-(5-phospho-D-ribosyl)imidazole-4-carboxamide from 5-amino-1-(5-phospho-D-ribosyl)imidazole-4-carboxylate
Step 1 of 2: phosphoribosylaminoimidazolesuccinocarboxamide synthase (EC 6.3.2.6). Genes: purC (CDOO_11375, A0A097II55)
  5-amino-1-(5-phospho-D-ribosyl)imidazole-4-carboxylate + L-aspartate + ATP = (2S)-2-[5-amino-1-(5-phospho-beta-D-ribosyl)imidazole-4-carboxamido]succinate + ADP + phosphate + 2 H(+) [RHEA:22628]
Step 2 of 2: adenylosuccinate lyase (EC 4.3.2.2). Genes: CDOO_11380 (A0A097II34)
  (2S)-2-[5-amino-1-(5-phospho-beta-D-ribosyl)imidazole-4-carboxamido]succinate = 5-amino-1-(5-phospho-beta-D-ribosyl)imidazole-4-carboxamide + fumarate [RHEA:23920]
  N(6)-(1,2-dicarboxyethyl)-AMP = fumarate + AMP [RHEA:16853]

Sub-pathway: formate from 10-formyl-5,6,7,8-tetrahydrofolate
Step 1 of 1: formyltetrahydrofolate deformylase (EC 3.5.1.10). Genes: purU (CDOO_02135, A0A097IDI8)
  (6R)-10-formyltetrahydrofolate + H2O = (6S)-5,6,7,8-tetrahydrofolate + formate + H(+) [RHEA:19833]
